Vitamins and Cofactor Biosynthesis in Dinoroseobacter shibae DFL 12 DSM 16493
Subsystem of EMBL GEMs Dinoroseobacter shibae DFL 12 DSM 16493, a genome-scale metabolic model of Dinoroseobacter shibae DFL 12 DSM 16493. It holds 3 reactions and 3 genes.
The model file names no subsystems; reactions are grouped by the subsystem or pathway that their identifiers have in BiGG, VMH, KEGG or MetaCyc, so a group may be only a fragment of its pathway.

1. Acyl Carrier Protein Synthase, EC 3.6.1.-
   CoA + H2O → 2 H+ + Pantetheine 4'-phosphate + Adenosine 3',5'-bisphosphate  (cytosol)
   Genes: WP_012180145.1

2. Oxygen Independent coproporphyrinogen-III oxidase
   2 S-Adenosyl-L-methionine + Coproporphyrinogen III + 2 NADPH + 2 Ferredoxin (oxidized form 4:2) → 2 CO2 + 2 5'-Deoxyadenosine + 2 H+ + 2 L-Methionine + 2 NADP+ + Protoporphyrinogen IX + 2 Ferredoxin (reduced form 4:2)  (cytosol)
   Genes: WP_012180117.1

3. Phosphopantothenate-cysteine ligase, EC 6.3.2.5
   D-4'-Phosphopantothenate + CTP + L-Cysteine → N-((R)-4-Phosphopantothenoyl)-L-cysteine + CDP + H+ + Phosphate  (cytosol)
   Genes: WP_012179637.1

Genes: WP_012180145.1, WP_012180117.1, WP_012179637.1